Organism: Arabidopsis thaliana
Source: MapMan bin assignment (MapMan store resource 532)

Genes assigned to this bin (3):
- AT1G29780 (Haloacid dehalogenase-like hydrolase (HAD) superfamily protein)
- AT1G29770 (Haloacid dehalogenase-like hydrolase (HAD) superfamily protein)
- AT5G45700 (Haloacid dehalogenase-like hydrolase (HAD) superfamily protein)

MapMan bin: Protein modification > phosphorylation > protein aspartate phosphatase superfamily > FCP phosphatase families > subcluster D phosphatase
Identifier: 18.4.26.1.2
Parent bin: Protein modification > phosphorylation > protein aspartate phosphatase superfamily > FCP phosphatase families
